Pathway: Vitamin B6 metabolism - Verminephrobacter eiseniae
KEGG pathway vei00750
Organism: Verminephrobacter eiseniae (Prokaryotes > Bacteria > Betaproteobacteria > Verminephrobacter)
Genes are placed on KEGG's reference pathway by orthology. The organism may not use every step.
Class: Metabolism > Metabolism of cofactors and vitamins

[Pyridoxal phosphate biosynthesis, erythrose-4P => pyridoxal-P (module M00124, partly present)]
(1) D-Erythrose 4-phosphate <=> 4-Phospho-D-erythronate. Reaction R01825. No gene is listed for this step.
(2) 4-Phospho-D-erythronate <=> 2-Oxo-3-hydroxy-4-phosphobutanoate. Reaction R04210. No gene is listed for this step.
(3) 2-Oxo-3-hydroxy-4-phosphobutanoate <=> O-Phospho-4-hydroxy-L-threonine. O-Phospho-4-hydroxy-L-threonine + 2-Oxoglutarate <=> 2-Oxo-3-hydroxy-4-phosphobutanoate + L-Glutamate (R05085, EC 2.6.1.52). Catalysed by phosphoserine aminotransferase: Veis_3120.
(4) O-Phospho-4-hydroxy-L-threonine => 2-Amino-3-oxo-4-phosphonooxybutyrate. O-Phospho-4-hydroxy-L-threonine + NAD+ <=> 2-Amino-3-oxo-4-phosphonooxybutyrate + NADH + H+ (R05681, EC 1.1.1.262). Catalysed by 4-hydroxythreonine-4-phosphate dehydrogenase: Veis_2710, Veis_3936.
(5) 2-Amino-3-oxo-4-phosphonooxybutyrate => 3-Amino-2-oxopropyl phosphate. 2-Amino-3-oxo-4-phosphonooxybutyrate <=> 3-Amino-2-oxopropyl phosphate + CO2 (R07406, EC 1.1.1.262). Catalysed by 4-hydroxythreonine-4-phosphate dehydrogenase: Veis_2710, Veis_3936.
(6) 3-Amino-2-oxopropyl phosphate => Pyridoxine phosphate. 3-Amino-2-oxopropyl phosphate + 1-Deoxy-D-xylulose 5-phosphate <=> Pyridoxine phosphate + Orthophosphate + 2 H2O (R05838, EC 2.6.99.2). Catalysed by pyridoxine 5-phosphate synthase: Veis_2344.
(7) Pyridoxine phosphate => Pyridoxal phosphate. Pyridoxine phosphate + Oxygen <=> Hydrogen peroxide + Pyridoxal phosphate (R00278, EC 1.4.3.5). Catalysed by pyridoxamine 5'-phosphate oxidase: Veis_2564.

[Further reactions]
- O-Phospho-4-hydroxy-L-threonine => 4-Hydroxy-L-threonine. O-Phospho-4-hydroxy-L-threonine + H2O <=> 4-Hydroxy-L-threonine + Orthophosphate (R05086, EC 4.2.3.1). Catalysed by threonine synthase: Veis_2664.
- Pyridoxine <=> Pyridoxal. Pyridoxine + Oxygen <=> Pyridoxal + Hydrogen peroxide (R01711, EC 1.4.3.5). Catalysed by pyridoxamine 5'-phosphate oxidase: Veis_2564.
- Pyridoxamine phosphate => Pyridoxal phosphate. Pyridoxamine phosphate + H2O + Oxygen <=> Pyridoxal phosphate + Ammonia + Hydrogen peroxide (R00277, EC 1.4.3.5). Catalysed by pyridoxamine 5'-phosphate oxidase: Veis_2564.
- Pyridoxamine <=> Pyridoxal. Pyridoxamine + H2O + Oxygen <=> Pyridoxal + Ammonia + Hydrogen peroxide (R01710, EC 1.4.3.5). Catalysed by pyridoxamine 5'-phosphate oxidase: Veis_2564.
